Organism: Coffea canephora
Source: MapMan bin assignment (PLAZA 5.0)

Genes assigned to this bin (3):
- Cc00_g13120
- Cc08_g06480
- Cc08_g06580

MapMan bin: External stimuli response > pathogen > defense mechanisms > systemic acquired resistance (SAR) > pipecolic acid metabolism > pipecolate oxidase (SOX)
Identifier: 26.9.3.1.5.4
Parent bin: External stimuli response > pathogen > defense mechanisms > systemic acquired resistance (SAR) > pipecolic acid metabolism
